Glycogenosis, Type IB (SMP0120856, PW122117)

Organism: Rattus norvegicus
Category: Metabolite Pathway / Disease
Propagated by homology from SMP0000573

Summary:
Glycogenosis, Type IB, also called von Gierke disease or GSDI, is a rare inborn error of metabolism (IEM) and autosomal recessive disorder which caused by a defective glucose-6-phosphate translocase. Glucose-6-phosphate translocase transports glucose 6-phosphate from endoplasmic reticulum (ER) to cell, which glucose 6-phosphate is required for various pathways as the substrate. This disorder damages the ability of converting glycogen into glucose. Symptoms of the disorder include longer sleeping time through night, tiredness and seizures due to low blood sugar. Treatment with diet management is very effective.

Proteins:
Malate dehydrogenase, mitochondrial (Mdh2, Q6GSM4); Phosphoglycerate mutase 1 (Pgam1, Q6P0K6); Alpha-enolase (Eno1, Q6P504); Phosphoenolpyruvate carboxykinase, cytosolic [GTP] (Pck1, P07379); Solute carrier family 2, facilitated glucose transporter member 2 (Slc2a2, Q6LE98); Hexokinase-2 (Hk2, Q9QWR1); Aldose 1-epimerase (Galm, Q66HG4); Glucose-6-phosphate isomerase (Gpi, Q6P6V0); Glucose-6-phosphatase (G6pc, Q5FVC9); Phosphoglycerate mutase 2 (Pgam2, P16290); Triosephosphate isomerase (Tpi1, Q6P793); Glyceraldehyde-3-phosphate dehydrogenase (Gapdh, Q9QWU4); Phosphoglucomutase-1 (Pgm1, P38652); Fructose-1,6-bisphosphatase 1 (Fbp1, Q64594); Pantothenate kinase 4 (Pank4, Q923S8); Fructose-bisphosphate aldolase A (Aldoa, Q63038); Mitochondrial pyruvate carrier 1 (Mpc1, P63031); Mitochondrial 2-oxoglutarate/malate carrier protein (Slc25a11, P97700)

Metabolites:
2,3-Diphosphoglyceric acid; 2-Phospho-D-glyceric acid; 3-Phosphoglyceric acid; Adenosine diphosphate; Adenosine triphosphate; Carbon dioxide; D-Glucose; D-Glyceraldehyde 3-phosphate; Dihydroxyacetone phosphate; Fructose 1,6-bisphosphate; Fructose 6-phosphate; Glucose 1-phosphate; Glucose 6-phosphate; Glyceric acid 1,3-biphosphate; Guanosine diphosphate; Guanosine triphosphate; Hydrogen Ion; Hydrogen carbonate; L-Lactic acid; Malic acid; NAD; NADH; Oxalacetic acid; Oxoglutaric acid; Phosphate; Phosphoenolpyruvic acid; Phosphoric acid; Pyruvic acid; Water; α-D-Glucose; β-D-Glucose; β-D-Glucose 6-phosphate

Reactions:
1. Transport: Malic acid [Mitochondrial Matrix] + Oxoglutaric acid [Mitochondrial Intermembrane Space] => Malic acid [Mitochondrial Intermembrane Space] + Oxoglutaric acid [Mitochondrial Matrix]; transporter: Mitochondrial 2-oxoglutarate/malate carrier protein (Slc25a11)
2. NAD [Mitochondrion] + Malic acid [Mitochondrion] <=> Oxalacetic acid [Cytosol] + Hydrogen Ion [Cytosol] + NADH [Cytosol]; catalysed by Malate dehydrogenase, mitochondrial (Mdh2) in Cytosol; EC 1.1.1.37
3. Oxalacetic acid + Guanosine triphosphate <=> Guanosine diphosphate + Carbon dioxide + Phosphoenolpyruvic acid; catalysed by Phosphoenolpyruvate carboxykinase, cytosolic [GTP] (Pck1); EC 4.1.1.32; in Cytosol
4. Transport: Phosphoenolpyruvic acid [Cytosol] => Phosphoenolpyruvic acid [Mitochondrial Matrix]
5. Transport: Phosphate [Endoplasmic Reticulum] => Phosphate [Cytosol]
6. Fructose 1,6-bisphosphate <=> Dihydroxyacetone phosphate + D-Glyceraldehyde 3-phosphate; catalysed by Fructose-bisphosphate aldolase A (Aldoa); EC 4.1.2.13; in Cytosol
7. Dihydroxyacetone phosphate <=> D-Glyceraldehyde 3-phosphate; catalysed by Triosephosphate isomerase (Tpi1); EC 5.3.1.1; in Cytosol
8. NAD + Phosphoric acid + D-Glyceraldehyde 3-phosphate <=> NADH + Glyceric acid 1,3-biphosphate; catalysed by Glyceraldehyde-3-phosphate dehydrogenase (Gapdh); in Cytosol
9. Glyceric acid 1,3-biphosphate <=> 2,3-Diphosphoglyceric acid; catalysed by Bisphosphoglycerate mutase (Pgam2); in Cytosol
10. 2,3-Diphosphoglyceric acid + Water <=> Phosphate + 3-Phosphoglyceric acid; catalysed by Bisphosphoglycerate mutase (Pgam2); in Cytosol
11. Adenosine triphosphate + 3-Phosphoglyceric acid => Adenosine diphosphate + Glyceric acid 1,3-biphosphate; catalysed by Pantothenate kinase 1 (Pank4); EC 2.7.1.33; in Cytosol
12. 3-Phosphoglyceric acid <=> 2-Phospho-D-glyceric acid; catalysed by Phosphoglycerate mutase 2 (Pgam2); in Cytosol
13. 2-Phospho-D-glyceric acid <=> Phosphoenolpyruvic acid + Water; catalysed by Alpha-enolase (Eno1); EC 4.2.1.11; in Cytosol
14. 2,3-Diphosphoglyceric acid + Water <=> Phosphate + 3-Phosphoglyceric acid; catalysed by Phosphoglycerate mutase 1 (Pgam1); in Cytosol
15. Fructose 1,6-bisphosphate + Water => Phosphate + Fructose 6-phosphate; catalysed by Fructose-1,6-bisphosphatase 1 (Fbp1); EC 3.1.3.11; in Cytosol
16. Fructose 6-phosphate <=> Glucose 6-phosphate; catalysed by Glucose-6-phosphate isomerase (Gpi); EC 5.3.1.9; in Cytosol
17. Transport: Glucose 6-phosphate [Cytosol] => Glucose 6-phosphate [Endoplasmic Reticulum]
18. Glucose 6-phosphate + Water <=> Phosphate + D-Glucose; catalysed by Glucose-6-phosphatase (G6pc); EC 3.1.3.9; in Cytosol
19. Transport: D-Glucose [Cytosol] => D-Glucose; transporter: Solute carrier family 2, facilitated glucose transporter member 2 (Slc2a2)
20. NAD + L-Lactic acid <=> Pyruvic acid + Hydrogen Ion + NADH; EC 1.1.1.27; in Cytosol
21. Transport: Pyruvic acid [Cytosol] => Pyruvic acid [Mitochondrial Matrix]; transporter: Mitochondrial pyruvate carrier 1 (Mpc1)
22. Adenosine triphosphate + Hydrogen carbonate + Pyruvic acid => Adenosine diphosphate + Phosphate + Oxalacetic acid; catalysed by Pyruvate carboxylase, mitochondrial; EC 6.4.1.1; in Mitochondrion
23. Glucose 1-phosphate + Water => Phosphate + D-Glucose; catalysed by Glucose-6-phosphatase (G6pc); EC 3.1.3.9; in Cytosol
24. α-D-Glucose <=> β-D-Glucose; catalysed by Aldose 1-epimerase (Galm); EC 5.1.3.3; in Cytosol
25. Adenosine triphosphate + β-D-Glucose => Adenosine diphosphate + β-D-Glucose 6-phosphate; catalysed by Hexokinase-2 (Hk2); EC 2.7.1.1; in Cytosol
26. β-D-Glucose 6-phosphate <=> Fructose 6-phosphate; catalysed by Glucose-6-phosphate isomerase (Gpi); EC 5.3.1.9; in Cytosol
27. Glucose 1-phosphate <=> Glucose 6-phosphate; catalysed by Phosphoglucomutase-1 (Pgm1); EC 5.4.2.2; in Cytosol
28. Adenosine triphosphate + α-D-Glucose => Glucose 6-phosphate + Adenosine diphosphate; catalysed by Hexokinase-2 (Hk2); EC 2.7.1.1; in Cytosol

Linked pathways:
Thiamine Metabolism (SMP0000076) via D-Glyceraldehyde 3-phosphate, Phosphoenolpyruvic acid; Pentose Phosphate Pathway (SMP0000031) via D-Glucose, D-Glyceraldehyde 3-phosphate; Glycerolipid Metabolism (SMP0000039) via D-Glyceraldehyde 3-phosphate, 3-Phosphoglyceric acid; Galactose Metabolism (SMP0000043) via D-Glucose, D-Glyceraldehyde 3-phosphate; Alanine Metabolism (SMP0000055) via Pyruvic acid; Starch and Sucrose Metabolism (SMP0000058) via Glucose 1-phosphate; Aspartate Metabolism (SMP0000067) via Pyruvic acid; Fructose and Mannose Degradation (SMP0000064) via D-Glyceraldehyde 3-phosphate, Fructose 6-phosphate; Pyruvate Metabolism (SMP0000060) via Pyruvic acid; Phenylalanine and Tyrosine Metabolism (SMP0000008) via Phosphoenolpyruvic acid; Tyrosine Metabolism (SMP0000006) via Pyruvic acid; Nucleotide Sugars Metabolism (SMP0000010) via Glucose 1-phosphate; Propanoate Metabolism (SMP0000016) via L-Lactic acid; Pantothenate and CoA Biosynthesis (SMP0000027) via Pyruvic acid

References:
PMID 6939589, PMID 7860767, PMID 8198588, PMID 8865366, PMID 8224913, PMID 22673903, PMID 15489334, PMID 19343716, PMID 1897984, PMID 7873617, PMID 7622509, PMID 2847161, PMID 1846613, PMID 7589895